Cyanoamino acid metabolism in unclassified Clostridiales 2 (metagenomic species pangenome msp_1253)
Subsystem of Gut microbiome atlas model msp_1253, a genome-scale metabolic model of unclassified Clostridiales 2 (metagenomic species pangenome msp_1253). It holds 3 reactions.
The model file names no subsystems; reactions are grouped by the subsystem or pathway that their identifiers have in BiGG, VMH, KEGG or MetaCyc, so a group may be only a fragment of its pathway.

1. Formamide amidohydrolase, EC 3.5.1.49
   H2O + Formamide → NH3 + Formate  (cytosol)

2. amygdalin beta-glucosidase, EC 3.2.1.117
   H2O + (R)-Amygdalin → D-Glucose + (R)-Prunasin  (cytosol)

3. (R)-Prunasin beta-D-glucohydrolase, EC 3.2.1.118
   H2O + (R)-Prunasin → D-Glucose + Mandelonitrile  (cytosol)